Organism: Xanthomonas graminis pv. arrhenatheri LMG 727. Proteins placed by automatic annotation (unreviewed entries).

Sub-pathway: GMP from XMP (L-Gln route)
Step 1 of 1: GMP synthase (glutamine-hydrolyzing) (EC 6.3.5.2). Genes: guaA (XTALMG727_2670, A0A0K2ZW84)
  XMP + L-glutamine + ATP + H2O = GMP + L-glutamate + AMP + diphosphate + 2 H(+) [RHEA:11680]

Pathway: GMP biosynthesis (purine metabolism) in Xanthomonas graminis pv. arrhenatheri LMG 727.
